A KEGG organism pathway
Organism: Dermacentor silvarum (Eukaryotes > Animals > other Arthropods > Chelicerates)
Derived from the reference map by orthology, which does not show that the pathway is active here.

Reactions:
* beta-Carotene => Retinal. beta-Carotene + Oxygen <=> 2 Retinal (R00032, EC 1.13.11.63). Catalysed by beta-carotene 15,15'-dioxygenase: 119442737, 119442747, 119442761, 119442768, 119448967.
* Retinal => Retinoate. Retinal + NAD+ + H2O <=> Retinoate + NADH + H+ (R02123, EC 1.2.1.36). Catalysed by retinal dehydrogenase: 119432812, 119445710, 119464418, 119464423.
* Retinoate => all-trans-18-Hydroxyretinoic acid. Retinoate + [Reduced NADPH---hemoprotein reductase] + Oxygen <=> all-trans-18-Hydroxyretinoic acid + [Oxidized NADPH---hemoprotein reductase] + H2O (R08390, EC 1.14.14.1). Catalysed by cytochrome P450 family 2 subfamily A: 119448414, 119449663; cytochrome P450 family 2 subfamily C: 119449464, 119459204; cytochrome P450 family 3 subfamily A: 119431959, 119437320, 119437467, 119439984, 119440080, 119441397, 119441753, 119444791, 119445714, 119446100, 119446101, 119446102, 119446103, 119448902, 119448927, 119449670, 119449672, 119449675, 119452771, 119453582, 119454247, 119455653, 119455670, 119455672, 119456161, 119456162, 119456163, 119456164, 119456180, 119456182, 119456244, 119456533, 119456756, 119462278.
* Retinoate => all-trans-5,6-Epoxyretinoic acid. Retinoate + NADPH + H+ + Oxygen <=> all-trans-5,6-Epoxyretinoic acid + NADP+ + H2O (R08391, EC 1.14.14.1). Catalysed by cytochrome P450 family 2 subfamily A: 119448414, 119449663; cytochrome P450 family 3 subfamily A: 119431959, 119437320, 119437467, 119439984, 119440080, 119441397, 119441753, 119444791, 119445714, 119446100, 119446101, 119446102, 119446103, 119448902, 119448927, 119449670, 119449672, 119449675, 119452771, 119453582, 119454247, 119455653, 119455670, 119455672, 119456161, 119456162, 119456163, 119456164, 119456180, 119456182, 119456244, 119456533, 119456756, 119462278.
* Retinoate => all-trans-4-Hydroxyretinoic acid. Retinoate + [Reduced NADPH---hemoprotein reductase] + Oxygen <=> all-trans-4-Hydroxyretinoic acid + [Oxidized NADPH---hemoprotein reductase] + H2O (R08392, EC 1.14.14.1). Catalysed by cytochrome P450 family 2 subfamily A: 119448414, 119449663; cytochrome P450 family 2 subfamily C: 119449464, 119459204; cytochrome P450 family 3 subfamily A: 119431959, 119437320, 119437467, 119439984, 119440080, 119441397, 119441753, 119444791, 119445714, 119446100, 119446101, 119446102, 119446103, 119448902, 119448927, 119449670, 119449672, 119449675, 119452771, 119453582, 119454247, 119455653, 119455670, 119455672, 119456161, 119456162, 119456163, 119456164, 119456180, 119456182, 119456244, 119456533, 119456756, 119462278.
* 11-cis-Retinal <=> 11-cis-Retinol. 11-cis-Retinol + NAD+ <=> 11-cis-Retinal + NADH + H+ (R03048, EC 1.1.1.315, 1.1.1.-). Catalysed by 11-cis-retinol dehydrogenase / 3alpha-hydroxysteroid dehydrogenase: 119463870, 119463874.
* 11-cis-Retinol => 11-cis-Retinyl palmitate. Palmitoyl-CoA + 11-cis-Retinol <=> CoA + 11-cis-Retinyl palmitate (R08381, EC 2.3.1.76). Catalysed by diacylglycerol O-acyltransferase 1: 119433330, mdy (119436275).
* 11-cis-Retinal <=> 11-cis-Retinol. 11-cis-Retinol + NADP+ <=> 11-cis-Retinal + NADPH + H+ (R08380, EC 1.1.1.-). Catalysed by retinol dehydrogenase 11: 119434942.
* 9-cis-Retinol <=> 9-cis-Retinal. 9-cis-Retinol + NAD+ <=> 9-cis-Retinal + NADH + H+ (R08382, EC 1.1.1.315). Catalysed by 11-cis-retinol dehydrogenase / 3alpha-hydroxysteroid dehydrogenase: 119463870, 119463874.
* 9-cis-Retinal => 9-cis-Retinoic acid. 9-cis-Retinal + NAD+ + H2O <=> 9-cis-Retinoic acid + NADH + H+ (R08385, EC 1.2.1.36). Catalysed by retinal dehydrogenase: 119432812, 119445710, 119464418, 119464423.
* 9-cis-Retinol <=> 9-cis-Retinal. 9-cis-Retinol + NADP+ <=> 9-cis-Retinal + NADPH + H+ (R08383, EC 1.1.1.-). Catalysed by dehydrogenase/reductase SDR family member 4: 119440837, 119454003; retinol dehydrogenase 11: 119434942; retinol dehydrogenase 12: 119433121, 119440809, 119443167, 119443169, 119443170, 119443171, 119443173, 119446442, 119452586, 119457613, 119463384.
* Retinol <=> Retinal. Retinol + NAD+ <=> Retinal + NADH + H+ (R02124, EC 1.1.1.1, 1.1.1.105). Catalysed by S-(hydroxymethyl)glutathione dehydrogenase / alcohol dehydrogenase: 119436809, Fdh (119436810), 119439908; retinol dehydrogenase 16: 119454078, 119463868; 17beta-estradiol 17-dehydrogenase / all-trans-retinol dehydrogenase (NAD+) / 3alpha(17beta)-hydroxysteroid dehydrogenase (NAD+): 119464839; all-trans-retinol dehydrogenase (NAD+): 119450347, 119450409, 119460661, 119465168.
* Retinol => Retinyl ester. Acyl-CoA + Retinol <=> CoA + Retinyl ester (R02366, EC 2.3.1.76). Catalysed by diacylglycerol O-acyltransferase 1: 119433330, mdy.
* Retinol <=> Retinyl palmitate. Palmitoyl-CoA + Retinol <=> CoA + Retinyl palmitate (R02367, EC 2.3.1.76). Catalysed by diacylglycerol O-acyltransferase 1: 119433330, mdy.
* Retinol <=> Retinal. Retinol + NADP+ <=> Retinal + NADPH + H+ (R08379, EC 1.1.1.300). Catalysed by dehydrogenase/reductase SDR family member 4: 119440837, 119454003; retinol dehydrogenase 11: 119434942; retinol dehydrogenase 12: 119433121, 119440809, 119443167, 119443169, 119443170, 119443171, 119443173, 119446442, 119452586, 119457613, 119463384; retinol dehydrogenase 13: 119457558.

The pathway described above: Retinol metabolism - Dermacentor silvarum
KEGG pathway dsv00830
Class: Metabolism > Metabolism of cofactors and vitamins
